Organism: Pseudopedobacter saltans DSM 12145, genome GCF_000190735.1 (Bacteroidota); 6 of 16 orthologous groups of one pathway present.

- RpoA, DNA-directed RNA polymerase, alpha subunit/40 kD subunit (COG0202): PEDSA_RS04225 (WP_013631912.1, 93 aa), PEDSA_RS10600 (WP_013633160.1, 330 aa)
- RpoB, DNA-directed RNA polymerase, beta subunit/140 kD subunit (COG0085): PEDSA_RS11305 (WP_013633299.1, 1266 aa)
- RpoC, DNA-directed RNA polymerase, beta' subunit/160 kD subunit (COG0086): PEDSA_RS11300 (WP_013633298.1, 1427 aa)
- RpoD, DNA-directed RNA polymerase, sigma subunit (sigma70/sigma32) (COG0568): PEDSA_RS02210 (WP_013631522.1, 286 aa)
- RpoE, DNA-directed RNA polymerase specialized sigma subunit, sigma24 family (COG1595): PEDSA_RS00330 (WP_013631155.1, 191 aa), PEDSA_RS00880 (WP_013631264.1, 182 aa), PEDSA_RS01190 (WP_013631320.1, 194 aa), PEDSA_RS02170 (WP_013631513.1, 192 aa), PEDSA_RS02415 (WP_013631562.1, 184 aa), PEDSA_RS03985 (WP_013631863.1, 197 aa), PEDSA_RS05260 (WP_013632122.1, 194 aa), PEDSA_RS05520 (WP_013632172.1, 189 aa), PEDSA_RS06145 (WP_013632301.1, 164 aa), PEDSA_RS07595 (WP_013632580.1, 196 aa), PEDSA_RS07645 (WP_013632590.1, 195 aa), PEDSA_RS09190 (WP_013632882.1, 203 aa), PEDSA_RS10550 (WP_013633150.1, 188 aa), PEDSA_RS11455 (WP_013633319.1, 182 aa), PEDSA_RS11880 (WP_013633398.1, 190 aa), PEDSA_RS12005 (WP_013633425.1, 191 aa), PEDSA_RS12340 (WP_013633485.1, 175 aa), PEDSA_RS13415 (WP_013633690.1, 197 aa), PEDSA_RS15570 (WP_013634121.1, 185 aa), PEDSA_RS15950 (WP_013634195.1, 180 aa), PEDSA_RS16700 (WP_013634340.1, 199 aa), PEDSA_RS17415 (WP_013634481.1, 217 aa), PEDSA_RS17740 (WP_013634546.1, 189 aa)
- RpoN, DNA-directed RNA polymerase specialized sigma subunit, sigma54 homolog (COG1508): PEDSA_RS08815 (WP_013632810.1, 489 aa)
Not found in this genome: RpoE (COG3343), RpoEps (COG5503), RpoF (COG1460), RpoZ (COG1758), FliA (COG1191), RPB5 (COG2012), RPB7 (COG1095), RPB9 (COG1594), RPB11 (COG1761), RPC10 (COG1996)

Pathway or system: RNA polymerase.
